Hexose metabolism in Actinobacillus porcitonsillarum

Class: Carbohydrate metabolism. Proteins placed by automatic annotation (unreviewed entries).

Member: aldose 1-epimerase (EC 5.1.3.3). Genes: DDU33_10070 (A0A2U8FN16)
  alpha-D-glucose = beta-D-glucose [RHEA:10264]
